Urea degradation in Xylona heveae TC161

Class: Nitrogen metabolism. Proteins placed by automatic annotation (unreviewed entries).

Sub-pathway: CO(2) and NH(3) from urea (urease route)
Step 1 of 1: urease (EC 3.5.1.5). Genes: L228DRAFT_220834 (A0A165GCU3)
  urea + 2 H2O + H(+) = hydrogencarbonate + 2 NH4(+) [RHEA:20557]
